L-kynurenine degradation in Hansenula anomala

Class: Amino-acid degradation. Proteins placed by automatic annotation (unreviewed entries).

Sub-pathway: L-alanine and anthranilate from L-kynurenine
Step 1 of 1: kynureninase (EC 3.7.1.3). Genes: BNA5 (WICANDRAFT_29082, A0A1E3P5D4)
  L-kynurenine + H2O = anthranilate + L-alanine + H(+) [RHEA:16813]
  3-hydroxy-L-kynurenine + H2O = 3-hydroxyanthranilate + L-alanine + H(+) [RHEA:25143]
